UDP-α-D-xylose biosynthesis

Organism: Quercus suber
Source: CorkoakCyc enzyme list, placed on PMN pathways by enzyme name (computationally predicted pathway/genome database)

Identifier: PWY-4821
Synonyms: UDP-xylose biosynthesis; UDP-D-xylose biosynthesis
Pathway class: UDP-sugar Biosynthesis
Part of: UDP-sugars interconversion
Sub-pathways: UDP-α-D-glucuronate biosynthesis (from UDP-glucose)
Linked pathways: UDP-α-D-glucose -> UDP-α-D-glucose biosynthesis I
Evidence in the reference record: computational

Summary (from the reference record of this pathway):
General Information: UDP-xylose (UDP-Xyl) is a nucleotide sugar involved in the synthesis of diverse plant cell wall hemicellulose (xyloglucan, xylan) and minor plant metabolites. Moreover, UDP-Xyl is required for the synthesis of glycoproteins, animal proteoglycans and fungal polysaccharides (for review see [PMID 12481102]). This Pathway in Plants: In plants, the biosynthesis of UDP-Xyl occurs both in the cytosol and in membrane-bound compartments. The major biosynthesis route occurs through the conversion of UDP-glucose (UDP-Glc). This conversion involves two enzymatic steps: the oxidation of UDP-Glc to UDP-glucuronate (UDP-GlcA) by a UDP-Glc dehydrogenase and the subsequent decarboxylation to UDP-Xyl by a UDP-GlcA decarboxylase. Regulation of these enzymes is important in understanding the partitioning of carbon into hemicellulose away from starch, sucrose and cellulose, which are irreversible processes. Biochemical evidence suggests that the timing of expression of UDP-Glc dehydrogenase and to some extent that of UDP-GlcA decarboxylase may control the flux of carbon into hemicellulose in vascular differentiating tissues. Key Notes on the Enzymes: In plants, two different types of UDP-Glc dehydrogenases have been identified so far: the first type, exemplified by the UDP-Glc dehydrogenase isolated from soybean nodules [PMID 8938413], has a unique catalytic activity towards UDP-Glc (EC 1.1.1.22); the second type exemplified by the mammalian-like tobacco dehydrogenase [PMID 15821883] has dual dehydrogenase activities towards UDP-Glc (EC 1.1.1.22) and ethanol (EC 1.1.1.1). Similarly, biochemical analysis of UDP-glucuronate decarboxylases suggests that this enzyme may come in different forms [PMID 15821883].

Reactions in order:
[UDP-α-D-glucuronate biosynthesis (from UDP-glucose)]
1. UDP-α-D-glucose + H2O + 2 NAD+ => UDP-α-D-glucuronate + 2 NADH + 3 H+ (EC 1.1.1.22; UGD-RXN)
   enzyme: UDP-glucose 6-dehydrogenase, encoded by LOC112041113, LOC111990917, LOC112021931, LOC111993598, LOC111997183, LOC112014323, LOC112039746
2. UDP-α-D-glucuronate + H+ => UDP-α-D-xylose + CO2 (EC 4.1.1.35; UDP-GLUCURONATE-DECARBOXYLASE-RXN)
   enzyme: UDP-xylose synthase, encoded by LOC112020049, LOC112006588, LOC112026144, LOC111996450, LOC112010619, LOC112013178, LOC112013186

Genes (14): LOC112041113, LOC111990917, LOC112021931, LOC111993598, LOC111997183, LOC112014323, LOC112039746, LOC112020049, LOC112006588, LOC112026144, LOC111996450, LOC112010619, LOC112013178, LOC112013186
